Pathway: Thiamine metabolism - Xanthomonas hyacinthi
KEGG pathway xhy00730
Organism: Xanthomonas hyacinthi (Prokaryotes > Bacteria > other Gammaproteobacteria > Xanthomonas)
Derived from the reference map by orthology, which does not show that the pathway is active here.
Only part of this genome's gene assignments is listed here.
Class: Metabolism > Metabolism of cofactors and vitamins

Thiamine biosynthesis, archaea, AIR (+ NAD+) => TMP/TPP (module M00896, partly present)
(1) Glycine + NAD+ => ADP-5-ethyl-4-methylthiazole-2-carboxylate. Reaction R12026.
(2) ADP-5-ethyl-4-methylthiazole-2-carboxylate => 2-(2-Carboxy-4-methylthiazol-5-yl)ethyl phosphate. Reaction R10711.
(3) New starting compound: Aminoimidazole ribotide => 4-Amino-2-methyl-5-(phosphooxymethyl)pyrimidine. Aminoimidazole ribotide + S-Adenosyl-L-methionine <=> 4-Amino-2-methyl-5-(phosphooxymethyl)pyrimidine + 5'-Deoxyadenosine + L-Methionine + Formate + CO (R03472, EC 4.1.99.17). Catalysed by phosphomethylpyrimidine synthase: thiC (FZ025_12935).
(4) 4-Amino-2-methyl-5-(phosphooxymethyl)pyrimidine => 4-Amino-5-hydroxymethyl-2-methylpyrimidine diphosphate. ATP + 4-Amino-2-methyl-5-(phosphooxymethyl)pyrimidine <=> ADP + 4-Amino-5-hydroxymethyl-2-methylpyrimidine diphosphate (R04509, EC 2.7.4.7). Catalysed by hydroxymethylpyrimidine/phosphomethylpyrimidine kinase: thiD (FZ025_18375).
(5) 4-Amino-5-hydroxymethyl-2-methylpyrimidine diphosphate + 2-(2-Carboxy-4-methylthiazol-5-yl)ethyl phosphate => Thiamin monophosphate. Reaction R10712.
(6) Thiamin monophosphate => Thiamin diphosphate. ATP + Thiamin monophosphate <=> ADP + Thiamin diphosphate (R00617, EC 2.7.4.16). Catalysed by thiamine-monophosphate kinase: thiL (FZ025_13705).

Further reactions
* Thiamin monophosphate => Thiamine. Thiamin monophosphate + H2O <=> Thiamine + Orthophosphate (R02135, EC 3.1.3.1, 3.1.3.100). Catalysed by alkaline phosphatase: FZ025_20610; ribosome biogenesis GTPase / thiamine phosphate phosphatase: rsgA (FZ025_12690).
* 4-Amino-5-hydroxymethyl-2-methylpyrimidine => 4-Amino-2-methyl-5-(phosphooxymethyl)pyrimidine. ATP + 4-Amino-5-hydroxymethyl-2-methylpyrimidine <=> ADP + 4-Amino-2-methyl-5-(phosphooxymethyl)pyrimidine (R03471, EC 2.7.1.49). Catalysed by hydroxymethylpyrimidine/phosphomethylpyrimidine kinase: thiD.
* Thiamin diphosphate => Thiamin monophosphate. Thiamin diphosphate + H2O <=> Thiamin monophosphate + Orthophosphate (R00615, EC 3.6.1.-). Catalysed by ribosome biogenesis GTPase / thiamine phosphate phosphatase: rsgA.
* D-Glyceraldehyde 3-phosphate + Pyruvate => 1-Deoxy-D-xylulose 5-phosphate. Pyruvate + D-Glyceraldehyde 3-phosphate <=> 1-Deoxy-D-xylulose 5-phosphate + CO2 (R05636, EC 2.2.1.7). Catalysed by 1-deoxy-D-xylulose-5-phosphate synthase: FZ025_16470.
